Chloroalkane and chloroalkene degradation - Thermoanaerobacterium thermosaccharolyticum DSM 571
KEGG pathway ttm00625
Organism: Thermoanaerobacterium thermosaccharolyticum DSM 571 (Prokaryotes > Bacteria > Clostridia > Thermoanaerobacterium)
The steps and any description are KEGG's general ones. This genome's genes are matched to them by orthology.
Class: Metabolism > Xenobiotics biodegradation and metabolism

Reactions:
- trans-3-Chloro-2-propene-1-ol => trans-3-Chloroallyl aldehyde. trans-3-Chloro-2-propene-1-ol + NAD+ <=> trans-3-Chloroallyl aldehyde + NADH + H+ (R05233, EC 1.1.1.1). Catalysed by alcohol dehydrogenase: Tthe_0472, Tthe_0864; acetaldehyde dehydrogenase / alcohol dehydrogenase: Tthe_2646.
- cis-3-Chloro-2-propene-1-ol => cis-3-Chloroallyl aldehyde. cis-3-Chloro-2-propene-1-ol + NAD+ <=> cis-3-Chloroallyl aldehyde + NADH + H+ (R05234, EC 1.1.1.1). Catalysed by alcohol dehydrogenase: Tthe_0472, Tthe_0864; acetaldehyde dehydrogenase / alcohol dehydrogenase: Tthe_2646.
- Acetylene => Ethylene. Acetylene + Reduced ferredoxin + 2 H+ + ATP + H2O <=> Ethylene + Oxidized ferredoxin + ADP + Orthophosphate (R05496, EC 1.18.6.1). Catalysed by nitrogenase molybdenum-iron protein alpha chain: Tthe_1865; nitrogenase iron protein NifH: Tthe_1866; nitrogenase molybdenum-iron protein beta chain: Tthe_1864.

Compounds on the reference map, across all species:
CO2; Acetyl-CoA; Glyoxylate; Formate; Formaldehyde; Acetaldehyde; Glycolate; Oxalate; 3-Oxopropanoate; CO; Ethylene glycol; Acetylene; Dichloromethane; Ethylene; Ethylene oxide; trans-1,3-Dichloropropene; cis-1,3-Dichloropropene; trans-3-Chloro-2-propene-1-ol; cis-3-Chloro-2-propene-1-ol; trans-3-Chloroallyl aldehyde; trans-3-Chloroacrylic acid; cis-3-Chloroacrylic acid; 1,2-Dichloroethane; 2-Chloroethanol; Chloroacetaldehyde; Chloroacetic acid; Tetrachloroethene; Trichloroethene; trans-1,2-Dichloroethene; cis-1,2-Dichloroethene; Vinyl chloride; Trichloroethanol; TCE epoxide; Dichloroacetate; Trichloroacetate; Chloral; cis-3-Chloroallyl aldehyde; 1,1,1-Trichloroethane; 1,1-Dichloroethane; Chloroethane; Chloroethylene oxide; 2-Hydroxyethyl-CoM; 2-Chloro-2-hydroxyethyl-CoM

Related pathways:
- Pyruvate metabolism; Glyoxylate and dicarboxylate metabolism; Methane metabolism
